Organism: Capsella rubella. PlantSEED functional roles with their genes and reactions; genes were assigned by protein similarity to curated Arabidopsis enzymes.

Ribulose bisphosphate carboxylase small chain (EC 4.1.1.39)
  genes: Carubv10007296m, Carubv10007166m, Carubv10005847m, Carubv10021016m
  O2 + D-Ribulose 1,5-bisphosphate => 2 H+ + 3-Phosphoglycerate + 2-Phosphoglycolate
  H2O + CO2 + D-Ribulose 1,5-bisphosphate <=> 2 H+ + 2 3-Phosphoglycerate
D-glycerate 3-kinase (EC 2.7.1.31), plant type
  genes: Carubv10020281m
  ATP + Glycerate <=> ADP + H+ + 3-Phosphoglycerate
Glutamate-glyoxylate aminotransferase (EC 2.6.1.4)
  genes: Carubv10009003m, Carubv10020212m
  2-Oxoglutarate + Glycine <=> L-Glutamate + Glyoxalate
L-alanine:glyoxylate aminotransferase (EC 2.6.1.44)
  genes: Carubv10009003m, Carubv10020212m, Carubv10013585m, Carubv10004718m, Carubv10023117m, Carubv10013869m
  2-Oxoglutarate + Glycine <=> L-Glutamate + Glyoxalate
  L-Alanine + Glyoxalate <=> Pyruvate + Glycine
Glycolate oxidase (EC 1.1.3.15)
  genes: Carubv10015180m, Carubv10020498m, Carubv10013998m, Carubv10014001m, Carubv10005088m
  O2 + Glycolate => H2O2 + Glyoxalate
Serine--glyoxylate aminotransferase (EC 2.6.1.45)
  genes: Carubv10013869m
  Glyoxalate + L-Serine <=> Glycine + Hydroxypyruvate
NADH-dependent hydroxypyruvate reductase (EC 1.1.1.29)
  genes: Carubv10022393m
  NAD + Glycerate <=> NADH + H+ + Hydroxypyruvate
5,10-methenyltetrahydrofolate to 5-formyltetrahydrofolate hydrolase
  genes: Carubv10004441m, Carubv10008636m, Carubv10008652m, Carubv10003023m, Carubv10007174m, Carubv10004571m, Carubv10007514m
  H2O + 5-10-Methenyltetrahydrofolate <=> H+ + 5-Formyltetrahydrofolate
Phosphoglycolate phosphatase (EC 3.1.3.18)
  genes: Carubv10028554m, Carubv10005042m
  H2O + 2-Phosphoglycolate => Phosphate + Glycolate
Serine hydroxymethyltransferase (EC 2.1.2.1)
  genes: Carubv10004441m, Carubv10008636m, Carubv10008652m, Carubv10003023m, Carubv10007174m, Carubv10004571m, Carubv10007514m
  H2O + Glycine + 5-10-Methylenetetrahydrofolate <=> L-Serine + Tetrahydrofolate
Aminomethyltransferase (glycine cleavage system T protein) (EC 2.1.2.10)
  genes: Carubv10009236m
  NAD + Glycine + Tetrahydrofolate <=> NADH + CO2 + NH3 + 5-10-Methylenetetrahydrofolate
Dihydrolipoamide dehydrogenase of glycine cleavage system, L protein (EC 1.8.1.4)
  genes: Carubv10008899m, Carubv10013431m
  NAD + Glycine + Tetrahydrofolate <=> NADH + CO2 + NH3 + 5-10-Methylenetetrahydrofolate
Glycine cleavage system H protein
  genes: Carubv10025275m, Carubv10010494m, Carubv10024485m, Carubv10002165m
  NAD + Glycine + Tetrahydrofolate <=> NADH + CO2 + NH3 + 5-10-Methylenetetrahydrofolate
Glycine dehydrogenase [decarboxylating] (glycine cleavage system P protein) (EC 1.4.4.2)
  genes: Carubv10025658m, Carubv10004049m
  NAD + Glycine + Tetrahydrofolate <=> NADH + CO2 + NH3 + 5-10-Methylenetetrahydrofolate

PlantSEED subsystem: Photorespiration (oxidative C2 cycle).
Class: Central Carbon
MetaCyc pathways covered: photorespiration